EMBL GEMs Brachybacterium phenoliresistens W13A50: Threonine and Lysine Metabolism
Organism: Brachybacterium phenoliresistens W13A50
12 reactions and 19 genes.
The model file names no subsystems; reactions are grouped by the subsystem or pathway that their identifiers have in BiGG, VMH, KEGG or MetaCyc, so a group may be only a fragment of its pathway.

1. Aspartate kinase, EC 2.7.2.4
   L-Aspartate + ATP <-> 4-Phospho-L-aspartate + ADP  (cytosol)
   Genes: WP_038374735.1

2. Aspartate-semialdehyde dehydrogenase, EC 1.2.1.11
   L-Aspartate 4-semialdehyde + NADP+ + Phosphate <-> 4-Phospho-L-aspartate + H+ + NADPH  (cytosol)
   Genes: WP_084148705.1

3. Homoserine dehydrogenase (NADPH), EC 1.1.1.3
   L-Homoserine + NADP+ <-> L-Aspartate 4-semialdehyde + H+ + NADPH  (cytosol)
   Genes: WP_051486328.1

4. Dihydrodipicolinate synthase
   L-Aspartate 4-semialdehyde + Pyruvate -> 2,3-Dihydrodipicolinate + H+ + 2 H2O  (cytosol)
   Genes: WP_038370728.1 or WP_038370963.1 or WP_038372475.1 or WP_038373503.1

5. Dihydrodipicolinate reductase (NADPH), EC 1.3.1.26
   2,3-Dihydrodipicolinate + H+ + NADPH -> NADP+ + 2,3,4,5-Tetrahydrodipicolinate  (cytosol)
   Genes: WP_038372469.1

6. Tetrahydrodipicolinate succinylase, EC 2.3.1.117
   H2O + Succinyl-CoA + 2,3,4,5-Tetrahydrodipicolinate -> CoA + N-Succinyl-2-L-amino-6-oxoheptanedioate  (cytosol)
   Genes: WP_038372839.1 or WP_038373071.1

7. Succinyldiaminopimelate transaminase, EC 2.6.1.17
   2-Oxoglutarate + N-Succinyl-LL-2,6-diaminoheptanedioate <-> L-Glutamate + N-Succinyl-2-L-amino-6-oxoheptanedioate  (cytosol)
   Genes: WP_084148142.1 or WP_084148527.1

8. Homoserine kinase, EC 2.7.1.39
   ATP + L-Homoserine -> ADP + H+ + O-Phospho-L-homoserine  (cytosol)
   Genes: WP_038369928.1

9. Threonine synthase, EC 4.2.3.1
   H2O + O-Phospho-L-homoserine -> Phosphate + L-Threonine  (cytosol)
   Genes: WP_038369927.1

10. Succinyl-diaminopimelate desuccinylase, EC 3.5.1.18
   H2O + N-Succinyl-LL-2,6-diaminoheptanedioate -> LL-2,6-Diaminoheptanedioate + Succinate  (cytosol)
   Genes: WP_038373067.1 or WP_038374662.1 or WP_051486432.1

11. Diaminopimelate epimerase, EC 5.1.1.7
   LL-2,6-Diaminoheptanedioate <-> Meso-2,6-Diaminoheptanedioate  (cytosol)
   Genes: WP_084148456.1

12. Diaminopimelate decarboxylase, EC 4.1.1.20
   Meso-2,6-Diaminoheptanedioate + H+ -> CO2 + L-Lysine  (cytosol)
   Genes: WP_038369926.1